Organism: Brassica rapa
Source: PlantRegMap
Method: promoter motif matches that lie in conserved elements or pass the FunTFBS conservation filter

Targets with a functional binding site (FunTFBS) (38):
LOC103831195 LOC103832916 LOC103833911 LOC103833984 LOC103836837 LOC103836838 LOC103837973 LOC103841797 LOC103841933 LOC103841935 LOC103843674 LOC103844615 LOC103846592 LOC103846664 LOC103850815 LOC103850961 LOC103852040 LOC103852827 LOC103853089 LOC103853200 LOC103855591 LOC103855756 LOC103856756 LOC103858005 LOC103859305
LOC103859322 LOC103859331 LOC103860154 LOC103861010 LOC103862310 LOC103864002 LOC103865919 LOC103866605 LOC103871190 LOC103871222 LOC103874494 LOC103875020 LOC103875103

Targets with a motif in a conserved element (254):
LOC103829976, TRNAE-CUC, LOC103841030, LOC103874248, LOC103834111, LOC103843649, LOC103836471, LOC103842452, LOC103861893, LOC103858204, LOC103834396, LOC103861199, LOC103830785, LOC103835769, LOC103859176, LOC103866980, LOC103851522, LOC103846087, LOC103845453, LOC103837087, TRNAV-CAC, LOC103841573, LOC103853083, LOC103833085, LOC103847043,
LOC103832006, LOC103870561, LOC103855870, LOC103870651, LOC103834172, LOC103841907, LOC103839406, LOC103850733, LOC103866369, LOC103867413, LOC103874417, LOC103839325, LOC103852148, LOC103834080, LOC103857757, LOC103844496, LOC103845643, LOC103861815, LOC103844022, LOC103868960, LOC103836989, LOC103866267, LOC103874698, LOC103847575, LOC103864361,
LOC103835440, LOC103866241, LOC103855418, MIR5654A, LOC103864519, LOC103829085, LOC103830469, LOC103860644, LOC103831627, LOC103835892, LOC103863256, LOC103831354, LOC103840950, LOC103844048, LOC103856966, LOC103841298, LOC103828901, LOC103870354, LOC103855297, LOC103850288, LOC103855774, LOC103849674, LOC103841889, LOC103843893, LOC103844774,
LOC103866452, LOC103834294, LOC103873407, TRNAG-CCC, LOC103832011, LOC103857031, LOC103850357, LOC103871331, LOC103875300, LOC103859791, LOC103834092, LOC103858469, LOC103834372, LOC103835842, LOC103864466, LOC103867075, LOC103857407, LOC103870051, LOC103843013, LOC103854419, LOC103830832, LOC103857756, LOC103845246, TRNAT-UGU, LOC103838659,
LOC103869623, LOC103841297, LOC103842525, LOC103830529, LOC103858684, LOC103854239, LOC103871458, LOC103836774, LOC103870498, LOC103862481, LOC103856121, LOC103838449, LOC103828079, LOC103869210, LOC103871305, LOC103831717, LOC103843710, LOC103841960, LOC103859596, LOC103856307, LOC103842761, LOC103830511, LOC103854529, LOC103829395, LOC103834112,
LOC103861011, LOC103830307, LOC103836467, LOC103862156, LOC103860603, LOC103830233, LOC103855089, LOC103837691, LOC103836630, LOC103836470, LOC103839380, LOC103843926, LOC103843497, LOC103830870, LOC103855367, LOC103866525, LOC103835311, LOC103856268, LOC103859438, LOC103866918, LOC103860694, LOC103856907, LOC103828429, LOC103858588, LOC103847827,
LOC103866637, LOC103844653, LOC103841770, LOC103832556, LOC103836069, LOC103857115, LOC103864032, LOC103866607, LOC103843231, LOC103844170, LOC103856450, LOC103870069, LOC103853276, LOC103858936, LOC103843638, LOC103854318, LOC103869705, LOC103851212, LOC103839710, LOC103833095, LOC103868816, LOC103868476, LOC103859439, LOC103856393, LOC103835662,
LOC103838150, LOC103874472, LOC103832327, LOC103872086, LOC103836169, LOC103858926, LOC103854317, LOC103856798, LOC103838947, LOC103828555, LOC103868278, LOC103859138, LOC103845525, LOC103849290, LOC103851899, LOC103835339, LOC103856594, LOC103828143, LOC103830114, LOC103869035, LOC103866226, LOC103871301, LOC103850528, LOC103832353, LOC103841894,
LOC103874199, LOC103856953, LOC103855196, LOC103848914, LOC103838315, LOC103851837, LOC103846433, LOC103874395, LOC103827681, LOC103865923, LOC103843426, LOC103845095, LOC103862368, LOC103863835, LOC103830962, LOC103843902, LOC103850676, LOC103865326, LOC103856636, LOC103836043, LOC103856784, LOC103859246, LOC103862856, LOC103839971, LOC103838172,
LOC103842498, LOC103861233, LOC103875416, LOC103851002, LOC103859706, LOC103827883, LOC103851863, LOC103846312, LOC103866943, LOC103855399, LOC103832386, LOC103866050, LOC103852968, LOC103866742, LOC103870492, LOC103864990, LOC103870653, LOC103831189, LOC103861569, LOC103856843, LOC103853458, LOC103870873, LOC103866942, LOC103875364, LOC103871593,
LOC103874436, LOC103851053, LOC103847612, LOC103842523

Regulon: LOC103831236 targets
Product: zinc finger CCCH domain-containing protein 15
